EMBL GEMs Hydrobacter penzbergensis DSM 25353: Threonine and Lysine Metabolism
Organism: Hydrobacter penzbergensis DSM 25353
13 reactions and 16 genes.
The model file names no subsystems; reactions are grouped by the subsystem or pathway that their identifiers have in BiGG, VMH, KEGG or MetaCyc, so a group may be only a fragment of its pathway.

1. Aspartate kinase, EC 2.7.2.4
   L-Aspartate + ATP ⇌ 4-Phospho-L-aspartate + ADP  (cytosol)
   Genes: WP_092726346.1 or WP_092727022.1

2. Aspartate-semialdehyde dehydrogenase, EC 1.2.1.11
   L-Aspartate 4-semialdehyde + NADP+ + Phosphate ⇌ 4-Phospho-L-aspartate + H+ + NADPH  (cytosol)
   Genes: WP_026774088.1

3. L-allo-threonine dehydrogenase, EC 1.1.1.381
   L-Allo-threonine + NADP+ ⇌ L-2-Amino-3-oxobutanoate + H+ + NADPH  (cytosol)
   Genes: WP_092722128.1 or WP_092722694.1

4. Homoserine dehydrogenase (NADPH), EC 1.1.1.3
   L-Homoserine + NADP+ ⇌ L-Aspartate 4-semialdehyde + H+ + NADPH  (cytosol)
   Genes: WP_092722044.1 or WP_092726346.1

5. Dihydrodipicolinate synthase
   L-Aspartate 4-semialdehyde + Pyruvate → 2,3-Dihydrodipicolinate + H+ + 2 H2O  (cytosol)
   Genes: WP_092721462.1 or WP_092722678.1

6. Dihydrodipicolinate reductase (NADPH), EC 1.3.1.26
   2,3-Dihydrodipicolinate + H+ + NADPH → NADP+ + 2,3,4,5-Tetrahydrodipicolinate  (cytosol)
   Genes: WP_092726990.1

7. Tetrahydrodipicolinate succinylase, EC 2.3.1.117
   H2O + Succinyl-CoA + 2,3,4,5-Tetrahydrodipicolinate → CoA + N-Succinyl-2-L-amino-6-oxoheptanedioate  (cytosol)
   Genes: WP_092721624.1 or WP_092723626.1

8. Succinyldiaminopimelate transaminase, EC 2.6.1.17
   2-Oxoglutarate + N-Succinyl-LL-2,6-diaminoheptanedioate ⇌ L-Glutamate + N-Succinyl-2-L-amino-6-oxoheptanedioate  (cytosol)
   Genes: WP_092725122.1

9. Homoserine kinase, EC 2.7.1.39
   ATP + L-Homoserine → ADP + H+ + O-Phospho-L-homoserine  (cytosol)

10. Threonine synthase, EC 4.2.3.1
   H2O + O-Phospho-L-homoserine → Phosphate + L-Threonine  (cytosol)
   Genes: WP_092726342.1

11. Succinyl-diaminopimelate desuccinylase, EC 3.5.1.18
   H2O + N-Succinyl-LL-2,6-diaminoheptanedioate → LL-2,6-Diaminoheptanedioate + Succinate  (cytosol)
   Genes: WP_092723081.1

12. Diaminopimelate epimerase, EC 5.1.1.7
   LL-2,6-Diaminoheptanedioate ⇌ Meso-2,6-Diaminoheptanedioate  (cytosol)
   Genes: WP_092721381.1

13. Diaminopimelate decarboxylase, EC 4.1.1.20
   Meso-2,6-Diaminoheptanedioate + H+ → CO2 + L-Lysine  (cytosol)
   Genes: WP_092723504.1